MapMan bin: Cytoskeleton organisation > microtubular network > Kinesin microtubule-based motor protein activities
Species: Aegilops tauschii
Database: MapMan bin assignment (PLAZA 5.0)
Identifier: 20.1.3
Parent bin: Cytoskeleton organisation > microtubular network
Child terms with annotated genes: Cytoskeleton organisation > microtubular network > Kinesin microtubule-based motor protein activities > motor protein (Kinesin-1) (1); Cytoskeleton organisation > microtubular network > Kinesin microtubule-based motor protein activities > motor protein (Kinesin-12) (2); Cytoskeleton organisation > microtubular network > Kinesin microtubule-based motor protein activities > motor protein (Kinesin-13) (3); Cytoskeleton organisation > microtubular network > Kinesin microtubule-based motor protein activities > motor protein (Kinesin-14) (16); Cytoskeleton organisation > microtubular network > Kinesin microtubule-based motor protein activities > motor protein (Kinesin-U) (2); Cytoskeleton organisation > microtubular network > Kinesin microtubule-based motor protein activities > motor protein (Kinesin-4) (2); Cytoskeleton organisation > microtubular network > Kinesin microtubule-based motor protein activities > motor protein (Kinesin-5) (4); Cytoskeleton organisation > microtubular network > Kinesin microtubule-based motor protein activities > motor protein (Kinesin-6) (1); Cytoskeleton organisation > microtubular network > Kinesin microtubule-based motor protein activities > motor protein (Kinesin-7) (8); Cytoskeleton organisation > microtubular network > Kinesin microtubule-based motor protein activities > motor protein (Kinesin-8) (2); Cytoskeleton organisation > microtubular network > Kinesin microtubule-based motor protein activities > motor protein (Kinesin-10) (2)

Cytoskeleton organisation > microtubular network > Kinesin microtubule-based motor protein activities > motor protein (Kinesin-1) (1):
- AET7Gv20786500

Cytoskeleton organisation > microtubular network > Kinesin microtubule-based motor protein activities > motor protein (Kinesin-12) (2):
AET2Gv20623500, AET5Gv20115100

Cytoskeleton organisation > microtubular network > Kinesin microtubule-based motor protein activities > motor protein (Kinesin-13) (3):
AET1Gv20249000 AET3Gv20453100 AET3Gv20554400

Cytoskeleton organisation > microtubular network > Kinesin microtubule-based motor protein activities > motor protein (Kinesin-14) (16):
AET1Gv20606800, AET1Gv20819100, AET2Gv20733100, AET2Gv21058700, AET2Gv21075600, AET3Gv20383500, AET3Gv20404400, AET3Gv20659700, AET4Gv20310500, AET4Gv20490500, AET4Gv20884500, AET5Gv20106200, AET5Gv20251000, AET6Gv20479700, AET7Gv20454900, AET7Gv20908200

Cytoskeleton organisation > microtubular network > Kinesin microtubule-based motor protein activities > motor protein (Kinesin-U) (2):
AET4Gv20662700, AET7Gv20206500

Cytoskeleton organisation > microtubular network > Kinesin microtubule-based motor protein activities > motor protein (Kinesin-4) (2):
AET2Gv20426500, AET5Gv20410300

Cytoskeleton organisation > microtubular network > Kinesin microtubule-based motor protein activities > motor protein (Kinesin-5) (4):
AET1Gv20134600, AET5Gv20399400, AET7Gv20676200, AET4Gv20521000

Cytoskeleton organisation > microtubular network > Kinesin microtubule-based motor protein activities > motor protein (Kinesin-6) (1):
AET6Gv20010900

Cytoskeleton organisation > microtubular network > Kinesin microtubule-based motor protein activities > motor protein (Kinesin-7) (8):
- AET1Gv20459600
- AET2Gv20690900
- AET4Gv20367100
- AET5Gv20540500
- AET5Gv20917300
- AET6Gv20624000
- AET6Gv20823000
- AET7Gv20435800

Cytoskeleton organisation > microtubular network > Kinesin microtubule-based motor protein activities > motor protein (Kinesin-8) (2):
- AET3Gv20533400
- AET5Gv20938600

Cytoskeleton organisation > microtubular network > Kinesin microtubule-based motor protein activities > motor protein (Kinesin-10) (2):
- AET1Gv20680700
- AET6Gv20930300
